Protein modification > acetylation > NatC N-terminal acetylase complex > catalytic component NAA30
Oryza sativa ssp. japonica, MapMan bin assignment (PLAZA 5.0)

Identifier: 18.2.3.1
Parent bin: Protein modification > acetylation > NatC N-terminal acetylase complex

Genes assigned to this bin (1):
- LOC4350619 (N-alpha-acetyltransferase MAK3)
